Glycine cleavage in Actinobaculum 313

Genome GCF_003073475.1 (Actinomycetota); 1 of 5 orthologous groups present.

- Lpd, Dihydrolipoyl dehydrogenase (COG1249; EC 1.8.1.4): DDD63_RS02980 (WP_108715119.1, 458 aa), DDD63_RS07005 (WP_108715772.1, 458 aa), DDD63_RS09270 (WP_108716126.1, 672 aa), DDD63_RS10550 (WP_108716336.1, 465 aa)
Not found in this genome: GcvP1 (COG0403), GcvP2 (COG1003), GcvT (COG0404), GcvH (COG0509)
